Organism: Brassica rapa
Source: MapMan bin assignment (PLAZA 5.0)

Protein (3):
BraA03t12082Z, BraA07t29175Z, BraA09t39680Z

CCM maturation system (21):
BraSC159t45719Z, BraA09t39955Z, BraSC224t45815Z, BraSC48t46351Z, BraSC48t46335Z, BraSC177t45753Z, BraSC48t46316Z, BraSC48t46228Z, BraSC177t45748Z, BraSC48t46298Z, BraSC48t46257Z, BraA09t37194Z, BraSC177t45761Z, BraA08t35090Z, BraSC48t46300Z, BraSC48t46286Z, BraSC54t46361Z, BraA06t24302Z, BraSC77t46622Z, BraSC77t46666Z, BraSC48t46252Z

MapMan bin: Cellular respiration > oxidative phosphorylation > cytochrome c
Identifier: 2.4.4
Parent bin: Cellular respiration > oxidative phosphorylation
Child terms with annotated genes: Cellular respiration > oxidative phosphorylation > cytochrome c > cytochrome c protein (3); Cellular respiration > oxidative phosphorylation > cytochrome c > CCM cytochrome c maturation system (system I) (21)
